F7EQP4
Organism: Rattus norvegicus (translated from human by orthology)
Evidence: text mining, prediction, high-throughput screens or automatic expansion of pathway diagrams; not curated as such by hand
Identifier: F7EQP4

Text-mined or predicted regulation:
1. Egr1 represses transcription of F7EQP4 [GEREDB, PAZAR, DoRothEA confidence D; PMID 16452686]
2. Kat7 (Histone acetyltransferase KAT7) induces transcription of F7EQP4 [ExTRI; PMID 17875943]
3. Transcription factors without a cited paper, each regulates transcription of F7EQP4: A0A8I5ZMQ8 [ENCODE-proximal]; A6K2T4 [ENCODE-proximal, ReMap, DoRothEA confidence D]; Ets1, Zfp263 [PAZAR, DoRothEA confidence D]; F7EYG9 [ARACNe-GTEx, ENCODE-proximal, ReMap, DoRothEA confidence C]